Organism: Rhabdornis inornatus. Proteins placed by automatic annotation (unreviewed entries).

Sub-pathway: L-glutamate 5-semialdehyde from L-glutamate
Step 2 of 2: glutamate-5-semialdehyde dehydrogenase (EC 1.2.1.41); glutamate 5-kinase (EC 2.7.2.11). Genes: Aldh18a1 (RHAINO_R04262, A0A7K9LQD6)
  L-glutamate 5-semialdehyde + phosphate + NADP(+) = L-glutamyl 5-phosphate + NADPH + H(+) [RHEA:19541]
  L-glutamate + ATP = L-glutamyl 5-phosphate + ADP [RHEA:14877]

Sub-pathway: L-glutamate 5-semialdehyde from L-ornithine
Step 1 of 1: ornithine aminotransferase (EC 2.6.1.13). Genes: Oat (RHAINO_R08659, A0A7K9LB85)
  a 2-oxocarboxylate + L-ornithine = L-glutamate 5-semialdehyde + an L-alpha-amino acid [RHEA:13877]
  L-ornithine + 2-oxoglutarate = L-glutamate 5-semialdehyde + L-glutamate [RHEA:25160]

Sub-pathway: L-proline from L-glutamate 5-semialdehyde
Step 1 of 1: pyrroline-5-carboxylate reductase (EC 1.5.1.2). Genes: Pycr2 (RHAINO_R00536, A0A7K9KNA2)
  L-proline + NAD(+) = (S)-1-pyrroline-5-carboxylate + NADH + 2 H(+) [RHEA:14105]
  L-proline + NADP(+) = (S)-1-pyrroline-5-carboxylate + NADPH + 2 H(+) [RHEA:14109]
Step 1 of 1: pyrroline-5-carboxylate reductase (EC 1.5.1.2). Genes: Pycr3 (RHAINO_R08139, A0A7K9LMT7)
  L-proline + NADP(+) = (S)-1-pyrroline-5-carboxylate + NADPH + 2 H(+) [RHEA:14109]
  L-proline + NAD(+) = (S)-1-pyrroline-5-carboxylate + NADH + 2 H(+) [RHEA:14105]

Pathway: L-proline biosynthesis (amino-acid biosynthesis) in Rhabdornis inornatus.
